Organism: Bombyx mandarina. Proteins placed by automatic annotation (unreviewed entries).

Sub-pathway: protein N(6)-(lipoyl)lysine from octanoyl-[acyl-carrier-protein]
Step 1 of 2: lipoyl(octanoyl) transferase (EC 2.3.1.181). Genes: LOC114239494 (A0A6J2J7Z0)
  octanoyl-[ACP] + L-lysyl-[protein] = N(6)-octanoyl-L-lysyl-[protein] + holo-[ACP] + H(+) [RHEA:17665]
Step 2 of 2: lipoyl synthase (EC 2.8.1.8). Genes: LOC114243737 (A0A6J2JN65)
  [[Fe-S] cluster scaffold protein carrying a second [4Fe-4S](2+) cluster] + N(6)-octanoyl-L-lysyl-[protein] + 2 oxidized [2Fe-2S]-[ferredoxin] + 2 S-adenosyl-L-methionine + 4 H(+) = [[Fe-S] cluster scaffold protein] + N(6)-[(R)-dihydrolipoyl]-L-lysyl-[protein] + 4 Fe(3+) + 2 hydrogen sulfide + 2 5'-deoxyadenosine + 2 L-methionine + 2 reduced [2Fe-2S]-[ferredoxin] [RHEA:16585]

Pathway: protein lipoylation via endogenous pathway (protein modification) in Bombyx mandarina.
